A KEGG organism pathway
Organism: Cardiocondyla obscurior (Eukaryotes > Animals > Insects > Hymenoptera)
The steps and any description are KEGG's general ones. This genome's genes are matched to them by orthology.
Only part of this genome's gene assignments is listed here.

[Interactions and regulation (reference wiring, genes placed by orthology)]
- Ptc inhibits Smo.
- 139103054 [BOI] binds Ptc.
- Su(fu) binds Ci.
- Pka-c1/139107016 [PKA] activates Ci by phosphorylation.
- Gish/139113371 [CSNK1A] activates Ci by phosphorylation.
- 139105518 [GSK3B] activates Ci by phosphorylation.
- Smurf activates Ptc.
- Fu inhibits Su(fu).
- Fu activates Ci by phosphorylation.
- Su(fu) inhibits Ci.
- Gprk2 activates Smo by phosphorylation.
- Pka-c1/139107016 [PKA] activates Smo by phosphorylation.
- Gish/139113371 [CSNK1A] activates Smo by phosphorylation.
- The complex of Slmb + Cul1 + Skpa + Roc1a ubiquitinates Ci.
- Ci represses expression of Rdx, Ptc and 139105528 [BMP4].
- The complex of Cul3 + Rdx ubiquitinates Ci.
- Ci induces expression of Rdx, Ptc and 139105528 [BMP4].

[Genes]
- 139105518: glycogen synthase kinase 3 beta [K03083; EC 2.7.11.26]
- Skpa (139111348): S-phase kinase-associated protein 1 [K03094]
- Cul1 (139109550): cullin 1 [K03347]
- Slmb (139106383): F-box and WD-40 domain protein 1/11 [K03362]
- Roc1a (139105293): E3 ubiquitin-protein ligase RBX1 [K03868; EC 2.3.2.32]
- Cul3 (139112409): cullin 3 [K03869]
- Pka-c1 (139103076): protein kinase A [K04345; EC 2.7.11.11]
- 139107016: protein kinase A [K04345; EC 2.7.11.11]
- 139105528: bone morphogenetic protein 4 [K04662]
- Smurf (139109288): E3 ubiquitin ligase SMURF1/2 [K04678; EC 2.3.2.26]
- Ptc (139102537): patched 1 [K06225]
- Smo (139109217): smoothened [K06226]
- Fu (139108792): fused [K06228; EC 2.7.11.1]
- Su(fu) (139108033): suppressor of fused [K06229]
- Gprk2 (139106470): G protein-coupled receptor kinase [K08291; EC 2.7.11.16]
- 139113371: casein kinase 1, alpha [K08957; EC 2.7.11.1]
- Gish (139112363): casein kinase 1, gamma [K08958; EC 2.7.11.1]
- Rdx (139108113): speckle-type POZ protein [K10523]
- Ci (139107943): transcriptional activator cubitus interruptus [K16799]
- 139103054: brother of ihog [K20245]
- Rasp (139107917): protein-cysteine N-palmitoyltransferase HHAT [K24678; EC 2.3.1.-]
- 139107498: protein dispatched 1 [K24680]

The pathway described above: Hedgehog signaling pathway - fly - Cardiocondyla obscurior
KEGG pathway cobs04341
Class: Environmental Information Processing > Signal transduction
